A KEGG organism pathway
Organism: Streptomyces fradiae (Prokaryotes > Bacteria > Actinomycetota > Streptomyces)
The steps and any description are KEGG's general ones. This genome's genes are matched to them by orthology.
Only part of this genome's gene assignments is listed here.

## Genes
  dnaK (CP974_15930): molecular chaperone DnaK [K04043]
  dnaK (CP974_27260): molecular chaperone DnaK [K04043]
  groL (CP974_13350): chaperonin GroEL [K04077; EC 5.6.1.7]
  groL (CP974_18605): chaperonin GroEL [K04077; EC 5.6.1.7]
  CP974_08855: tRNA-Met [K14230]
  CP974_14080: tRNA-Met [K14230]
  CP974_17920: tRNA-Met [K14230]
  CP974_20720: tRNA-Met [K14230]
  CP974_20730: tRNA-Met [K14230]

Name of this pathway: Integrated stress response (ISR) signaling pathway - Streptomyces fradiae
KEGG pathway sfb04156
Class: Cellular Processes > Cell growth and death
